RNA processing > RNA 3'-end processing > mRNA polyadenylation > Cleavage and Polyadenylation Specificity Factor (CPSF) complex > component Pfs2/FY
Populus trichocarpa, MapMan bin assignment (PLAZA 5.0)

Identifier: 16.3.1.2.7
Parent bin: RNA processing > RNA 3'-end processing > mRNA polyadenylation > Cleavage and Polyadenylation Specificity Factor (CPSF) complex

Genes assigned to this bin (3):
- LOC7487007 (flowering time control protein FY)
- LOC7462786 (flowering time control protein FY)
- LOC127903891 (flowering time control protein FY-like)
